Organism: Vespula pensylvanica. Proteins placed by automatic annotation (unreviewed entries).

Sub-pathway: UDP-alpha-D-xylose from UDP-alpha-D-glucuronate
Step 1 of 1: UDP-glucuronate decarboxylase (EC 4.1.1.35). Genes: H0235_003955 (A0A834PE03)
  UDP-alpha-D-glucuronate + H(+) = UDP-alpha-D-xylose + CO2 [RHEA:23916]

Pathway: UDP-alpha-D-xylose biosynthesis (nucleotide-sugar biosynthesis) in Vespula pensylvanica.
